MapMan bin: Protein modification > cysteine disulfide formation > endoplasmic reticulum > protein disulfide isomerase (PDI-A)
Species: Lotus japonicus
Database: MapMan bin assignment (MapMan store resource 543)
Identifier: 18.12.1.5
Parent bin: Protein modification > cysteine disulfide formation > endoplasmic reticulum

Genes assigned to this bin (3):
- lotjagi5g1v0246900
- lotjagi3g1v0160500
- lotjagi1g1v0747800
